Fructose and mannose metabolism - Cedecea neteri SSMD04
KEGG pathway cnt00051
Organism: Cedecea neteri SSMD04 (Prokaryotes > Bacteria > Enterobacteria > Cedecea)
Derived from the reference map by orthology, which does not show that the pathway is active here.
Class: Metabolism > Carbohydrate metabolism

GDP-Man biosynthesis, Fru-6P => GDP-Man (module M01000, complete in this genome)
Step 1: D-Fructose 6-phosphate <=> D-Mannose 6-phosphate. D-Mannose 6-phosphate <=> D-Fructose 6-phosphate (R00772, EC 5.3.1.8). Catalysed by mannose-6-phosphate isomerase: JT31_03005.
Step 2: D-Mannose 6-phosphate <=> D-Mannose 1-phosphate (R01818, EC 5.4.2.8). Catalysed by phosphomannomutase: JT31_20410.
Step 3: D-Mannose 1-phosphate => GDP-mannose. GTP + D-Mannose 1-phosphate <=> Diphosphate + GDP-mannose (R00885, EC 2.7.7.13). Catalysed by mannose-1-phosphate guanylyltransferase: cpsB (JT31_20405).

GDP-L-Fuc biosynthesis, GDP-Man => GDP-L-Fuc (module M01016, complete in this genome)
Step 1: GDP-mannose => GDP-4-dehydro-6-deoxy-D-mannose. GDP-mannose <=> GDP-4-dehydro-6-deoxy-D-mannose + H2O (R00888, EC 4.2.1.47). Catalysed by GDPmannose 4,6-dehydratase: JT31_20385.
Step 2: GDP-4-dehydro-6-deoxy-D-mannose => GDP-L-fucose. GDP-L-fucose + NADP+ <=> GDP-4-dehydro-6-deoxy-D-mannose + NADPH + H+ (R05692, EC 1.1.1.271). Catalysed by GDP-L-fucose synthase: JT31_20390.

Further reactions
D-Fructose => D-Fructose 6-phosphate. ATP + D-Fructose <=> ADP + D-Fructose 6-phosphate (R00760, EC 2.7.1.4). Catalysed by fructokinase: JT31_01010, JT31_07670.
D-Fructose 6-phosphate => D-Fructose 1,6-bisphosphate. ATP + D-Fructose 6-phosphate <=> ADP + D-Fructose 1,6-bisphosphate (R00756, EC 2.7.1.11). Catalysed by 6-phosphofructokinase 1: JT31_12050; 6-phosphofructokinase 2: JT31_03630.
D-Fructose 1,6-bisphosphate => D-Fructose 6-phosphate. D-Fructose 1,6-bisphosphate + H2O <=> D-Fructose 6-phosphate + Orthophosphate (R00762, EC 3.1.3.11). Catalysed by fructose-1,6-bisphosphatase II: JT31_12015; fructose-1,6-bisphosphatase I: JT31_09875.
D-Fructose 1,6-bisphosphate <=> D-Glyceraldehyde 3-phosphate. D-Fructose 1,6-bisphosphate <=> Glycerone phosphate + D-Glyceraldehyde 3-phosphate (R01068, EC 4.1.2.13). Catalysed by fructose-bisphosphate aldolase, class II: JT31_15935; fructose-bisphosphate aldolase, class I: JT31_20250.
D-Glyceraldehyde 3-phosphate <=> Glycerone phosphate (R01015, EC 5.3.1.1). Catalysed by triosephosphate isomerase (TIM): JT31_12035.
D-Fructose 1-phosphate <=> Glycerone phosphate + D-Glyceraldehyde (R02568, EC 4.1.2.13). Catalysed by fructose-bisphosphate aldolase, class II: JT31_15935; fructose-bisphosphate aldolase, class I: JT31_20250.
D-Fructose 1-phosphate => D-Fructose 1,6-bisphosphate. ATP + D-Fructose 1-phosphate <=> ADP + D-Fructose 1,6-bisphosphate (R13203, EC 2.7.1.56). Catalysed by 1-phosphofructokinase: fruK (JT31_19840).
D-Fructose => D-Fructose 1-phosphate. Protein N(pi)-phospho-L-histidine + D-Fructose <=> Protein histidine + D-Fructose 1-phosphate (R03232, EC 2.7.1.202). Catalysed by fructose PTS system EIIBC or EIIC component: JT31_02315, JT31_19845.
D-Mannose => D-Mannose 6-phosphate. Protein N(pi)-phospho-L-histidine + D-Mannose <=> Protein histidine + D-Mannose 6-phosphate (R02630, EC 2.7.1.191). Catalysed by mannose PTS system EIIA component: JT31_09010, JT31_19105; mannose PTS system EIIAB component: JT31_22120; mannose PTS system EIIC component: JT31_09020, JT31_19095, JT31_22115; mannose PTS system EIID component: JT31_19090, JT31_22110.
alpha-D-Glucose <=> D-Fructose (R00878, EC 5.3.1.5). Catalysed by xylose isomerase: JT31_12730.
D-Sorbitol => Sorbitol 6-phosphate. Protein N(pi)-phospho-L-histidine + D-Sorbitol <=> Protein histidine + Sorbitol 6-phosphate (R05820, EC 2.7.1.198). Catalysed by glucitol/sorbitol PTS system EIIA component: JT31_16805; glucitol/sorbitol PTS system EIIB component: srlE (JT31_16810); glucitol/sorbitol PTS system EIIC component: srlA (JT31_16815).
Sorbitol 6-phosphate <=> D-Fructose 6-phosphate. Sorbitol 6-phosphate + NAD+ <=> D-Fructose 6-phosphate + NADH + H+ (R07133, EC 1.1.1.140). Catalysed by sorbitol-6-phosphate 2-dehydrogenase: JT31_16800.
L-Fucose <=> L-Fuculose (R03163, EC 5.3.1.25, 5.3.1.3). Catalysed by L-fucose/D-arabinose isomerase: fucI (JT31_11940).
L-Fuculose => L-Fuculose 1-phosphate. ATP + L-Fuculose <=> ADP + L-Fuculose 1-phosphate (R03241, EC 2.7.1.51). Catalysed by L-fuculokinase: JT31_11945.
L-Fuculose 1-phosphate => (S)-Lactaldehyde + Glycerone phosphate. L-Fuculose 1-phosphate <=> Glycerone phosphate + (S)-Lactaldehyde (R02262, EC 4.1.2.17). Catalysed by L-fuculose-phosphate aldolase: JT31_11930.
D-Allose => D-Allose 6-phosphate. ATP + D-Allose <=> ADP + D-Allose 6-phosphate (R03576, EC 2.7.1.55). Catalysed by allose kinase: JT31_10795.
D-Allose 6-phosphate <=> D-Allulose 6-phosphate (R09030, EC 5.3.1.6). Catalysed by ribose 5-phosphate isomerase B: JT31_10765.
D-Allulose 6-phosphate <=> D-Fructose 6-phosphate (R09031, EC 5.1.3.-). Catalysed by D-allulose-6-phosphate 3-epimerase: JT31_10790.
D-Mannitol 1-phosphate <=> D-Fructose 6-phosphate. D-Mannitol 1-phosphate + NAD+ <=> D-Fructose 6-phosphate + NADH + H+ (R00758, EC 1.1.1.17). Catalysed by mannitol-1-phosphate 5-dehydrogenase: JT31_13310.
Mannitol <=> D-Fructose. Mannitol + NAD+ <=> D-Fructose + NADH + H+ (R00868, EC 1.1.1.11). Catalysed by D-arabinitol 4-dehydrogenase: JT31_19350.
D-Mannitol 1-phosphate <=> Mannitol. D-Mannitol 1-phosphate + H2O <=> Mannitol + Orthophosphate (R02167, EC 3.1.3.22). Catalysed by mannitol-1-/sugar-/sorbitol-6-phosphatase: JT31_19445; mannitol-1-/sugar-/sorbitol-6-/2-deoxyglucose-6-phosphatase: JT31_03650.
Mannitol => D-Mannitol 1-phosphate. Protein N(pi)-phospho-L-histidine + Mannitol <=> Protein histidine + D-Mannitol 1-phosphate (R02704, EC 2.7.1.197). Catalysed by mannitol PTS system EIICBA or EIICB component: JT31_13305.

Modules complete in this genome
GDP-L-Fuc biosynthesis, GDP-Man => GDP-L-Fuc (M01016)
GDP-Man biosynthesis, Fru-6P => GDP-Man (M01000)
